Organism: Tripterygium wilfordii
Source: MapMan bin assignment (PLAZA 5.0)

Genes assigned to this bin (1):
- TWI73G0016

MapMan bin: External stimuli response > pathogen > pattern-triggered immunity (PTI) network > bacterial elicitor response > FLS2-BAK1 flagellin receptor complex > flagellin receptor protein kinase component (FLS2)
Identifier: 26.9.1.1.1.1
Parent bin: External stimuli response > pathogen > pattern-triggered immunity (PTI) network > bacterial elicitor response > FLS2-BAK1 flagellin receptor complex
